Phospholipid metabolism in Thermostaphylospora chromogena

Class: Lipid metabolism. Proteins placed by automatic annotation (unreviewed entries).

Member: phosphate acyltransferase (EC 2.3.1.274). Genes: plsX (SAMN04489764_1064, A0A1H1BQ07)
  a fatty acyl-[ACP] + phosphate = an acyl phosphate + holo-[ACP] [RHEA:42292]
Other members. Genes: SAMN04489764_3020 (A0A1H1FJD7), SAMN04489764_3901 (A0A1H1GYP9)
